# congenital myopathy 27

Organism: Mus musculus
Source: Rat Genome Database disease ontology annotations
Evidence codes: ISO sequence orthology

A congenital myopathy characterized by exercise intolerance and early fatigue that has material basis in homozygous or compound heterozygous mutation in the PACSIN3 gene on chromosome 11p11.

Genes annotated directly (1):
- Pacsin3 (protein kinase C and casein kinase substrate in neurons 3): ISO from ClinVar; ISO from OMIM

Identifier: DOID:0061258
Synonyms: CMYO27
Parent terms: is a autosomal recessive disease; is a congenital myopathy
